A KEGG organism pathway
Organism: Avibacterium volantium (Prokaryotes > Bacteria > other Gammaproteobacteria > Avibacterium)
Derived from the reference map by orthology, which does not show that the pathway is active here.

Reactions
L-Alanine <=> D-Alanine (R00401, EC 5.1.1.1). Catalysed by alanine racemase: alr (NCTC3438_01673).
D-Alanine => D-Alanyl-D-alanine. ATP + 2 D-Alanine <=> ADP + Orthophosphate + D-Alanyl-D-alanine (R01150, EC 6.3.2.4). Catalysed by D-alanine-D-alanine ligase: ddlB (NCTC3438_00982).
L-Aspartate <=> D-Aspartate (R00491, EC 5.1.1.13). Catalysed by aspartate racemase: ygeA (NCTC3438_00675).
D-Glutamate => UDP-N-acetylmuramoyl-L-alanyl-D-glutamate. ATP + UDP-N-acetylmuramoyl-L-alanine + D-Glutamate <=> ADP + Orthophosphate + UDP-N-acetylmuramoyl-L-alanyl-D-glutamate (R02783, EC 6.3.2.9). Catalysed by UDP-N-acetylmuramoylalanine--D-glutamate ligase: murD (NCTC3438_00978).
L-Glutamate <=> D-Glutamate (R00260, EC 5.1.1.3). Catalysed by glutamate racemase: murI (NCTC3438_02045).
LL-2,6-Diaminoheptanedioate <=> meso-2,6-Diaminoheptanedioate (R02735, EC 5.1.1.7). Catalysed by diaminopimelate epimerase: dapF (NCTC3438_00059).
meso-2,6-Diaminoheptanedioate => L-Lysine. meso-2,6-Diaminoheptanedioate <=> L-Lysine + CO2 (R00451, EC 4.1.1.20). Catalysed by diaminopimelate decarboxylase: lysA (NCTC3438_00343).

This pathway is D-Amino acid metabolism - Avibacterium volantium.
KEGG pathway avt00470
Class: Metabolism > Metabolism of other amino acids
